proximal symphalangism 2
Mus musculus, Rat Genome Database disease ontology annotations

A proximal symphalangism that is characterized by absence of the cuboid bone and lack of shortness of the first and fifth metacarpal bones, and the presence of distal interphalangeal joint fusions and flat feet and that has material basis in heterozygous mutation in the GDF5 gene on chromosome 20q11.

Identifier: DOID:0080788
Synonyms: proximal symphalangism, 1B; SYM1B
Parent terms: is a proximal symphalangism
Evidence codes: ISO sequence orthology

Genes annotated directly (1):
- Gdf5 (growth differentiation factor 5): ISO from OMIM
